# Protein homeostasis > ubiquitin-proteasome system > ubiquitin-fold protein deconjugation > ubiquitin deconjugation > OTU deubiquitinase activities > deubiquitinase (OTU3-4)

Organism: Quercus lobata
Source: MapMan bin assignment (PLAZA 5.0)

Genes assigned to this bin (4):
QL07p022587 QL03p054331 QL04p041010 QL06p020371

Identifier: 19.2.3.1.2.3
Parent bin: Protein homeostasis > ubiquitin-proteasome system > ubiquitin-fold protein deconjugation > ubiquitin deconjugation > OTU deubiquitinase activities
